One subsystem of EMBL GEMs Azotobacter vinelandii CA, a genome-scale metabolic model of Azotobacter vinelandii CA: 33 reactions and 12 genes.
The model file names no subsystems; reactions are grouped by the subsystem or pathway that their identifiers have in BiGG, VMH, KEGG or MetaCyc, so a group may be only a fragment of its pathway.

1. 1,4-alpha-D-glucan transport via diffusion (extracellular to periplasm) irreversible, EC 2.4.1.161
   1,4-alpha-D-glucan [extracellular space] -> 1,4-alpha-D-glucan [periplasm]
   Genes: ACZ5DL_RS24650 [WP_012703464_1] or WP_050764411.1

2. 3,4DHBZt2
   3,4-Dihydroxybenzoate [extracellular space] <-> 3,4-Dihydroxybenzoate [periplasm]

3. DHCINM transport via diffusion  extracellular to periplasm
   3,4-Dihydroxy-trans-cinnamate [extracellular space] <-> 3,4-Dihydroxy-trans-cinnamate [periplasm]

4. 3OXOADPt LPAREN ex RPAREN
   3-Oxoadipate [extracellular space] <-> 3-Oxoadipate [periplasm]

5. 4-Hydroxybenzoate transport (extracellular)
   4-Hydroxybenzoate [extracellular space] <-> 4-Hydroxybenzoate [periplasm]
   Genes: ACZ5DL_RS12750 [WP_012700919_1] or lptF [WP_012703327_1]

6. Adenosine transport via diffusion (extracellular to periplasm)
   Adenosine [extracellular space] <-> Adenosine [periplasm]

7. Butanol transport via diffusion (extracellular to periplasm)
   Butanol [extracellular space] <-> Butanol [periplasm]
   Genes: ACZ5DL_RS12750 [WP_012700919_1] or lptF [WP_012703327_1]

8. Benzoate transport via diffusion (extracellular to periplasm)
   Benzoate [extracellular space] <-> Benzoate [periplasm]
   Genes: ACZ5DL_RS19570 [WP_012699532_1] or ACZ5DL_RS12750 [WP_012700919_1] or lptF [WP_012703327_1]

9. CHOLS LPAREN ex RPAREN
   Choline sulfate [extracellular space] <-> Choline sulfate [periplasm]
   Genes: cysM [WP_012702229_1]

10. Deoxyadenosine transport via diffusion (extracellular to periplasm)
   Deoxyadenosine [extracellular space] <-> Deoxyadenosine [periplasm]

11. Deoxycytidine transport via diffusion (extracellular to periplasm)
   Deoxycytidine [extracellular space] <-> Deoxycytidine [periplasm]

12. Fatty acid (dodecanoate) transport via facilitated irreversible diffusion (extracellular to periplasm)
   Dodecanoate (n-C12:0) [extracellular space] -> Dodecanoate (n-C12:0) [periplasm]
   Genes: ACZ5DL_RS07300 [WP_012702019_1]

13. Ferulate transport via diffusion  extracellular to periplasm
   Ferulate [extracellular space] <-> Ferulate [periplasm]

14. Guanine transport via diffusion (extracellular to periplasm)
   Guanine [extracellular space] <-> Guanine [periplasm]
   Genes: ACZ5DL_RS12750 [WP_012700919_1] or lptF [WP_012703327_1]

15. Hexadecanoate transport via facilitated irreversible diffusion (extracellular to periplasm)
   Hexadecanoate (n-C16:0) [extracellular space] -> Hexadecanoate (n-C16:0) [periplasm]
   Genes: ACZ5DL_RS07300 [WP_012702019_1]

16. Hexadecenoate transport via facilitated irreversible diffusion (extracellular to periplasm)
   Hexadecenoate (n-C16:1) [extracellular space] -> Hexadecenoate (n-C16:1) [periplasm]
   Genes: ACZ5DL_RS07300 [WP_012702019_1]

17. 4-hydroxyphenylacetate transport via diffusion (extracellular to periplasm)
   4-Hydroxyphenylacetate [extracellular space] <-> 4-Hydroxyphenylacetate [periplasm]
   Genes: WP_012699243.1

18. Isobutyrate transport via diffusion (extracellular to periplasm)
   Isobutyrate [extracellular space] <-> Isobutyrate [periplasm]
   Genes: ACZ5DL_RS12750 [WP_012700919_1] or lptF [WP_012703327_1]

19. Inosine transport via diffusion (extracellular to periplasm)
   Inosine [extracellular space] <-> Inosine [periplasm]

20. Maltohexaose transport via diffusion (extracellular to periplasm) irreversible
   Maltohexaose [extracellular space] -> Maltohexaose [periplasm]
   Genes: ACZ5DL_RS24650 [WP_012703464_1] or WP_050764411.1

21. MaltoseMaltotriose transport via diffusion (extracellular to periplasm) irreversible
   Maltose [extracellular space] -> Maltose [periplasm]
   Genes: ACZ5DL_RS24650 [WP_012703464_1] or WP_050764411.1

22. Octadecanoate transport via facilitated irreversible diffusion (extracellular to periplasm)
   Octadecanoate (n-C18:0) [extracellular space] -> Octadecanoate (n-C18:0) [periplasm]
   Genes: ACZ5DL_RS07300 [WP_012702019_1]

23. Octadecenoate (n-C18:1) transport via facilitated irreversible diffusion (extracellular to periplasm)
   Octadecenoate (n-C18:1) [extracellular space] -> Octadecenoate (n-C18:1) [periplasm]
   Genes: ACZ5DL_RS07300 [WP_012702019_1]

24. P Xylt1
   P-methyltoluene [extracellular space] <-> P-methyltoluene [periplasm]

25. T4HCINNM transport via diffusion  extracellular to periplasm
   Trans 4 Hydroxycinnamate [extracellular space] <-> Trans 4 Hydroxycinnamate [periplasm]

26. Toluene  outer membrane porin transport
   Toluene [extracellular space] <-> Toluene [periplasm]
   Genes: ACZ5DL_RS12750 [WP_012700919_1] or lptF [WP_012703327_1]

27. Tetradecanoate transport via facilitated irreversible diffusion (extracellular to periplasm)
   Tetradecanoate (n-C14:0) [extracellular space] -> Tetradecanoate (n-C14:0) [periplasm]
   Genes: ACZ5DL_RS07300 [WP_012702019_1]

28. Tetradecenoate transport via facilitated irreversible diffusion (extracellular to periplasm)
   Tetradecenoate (n-C14:1) [extracellular space] -> Tetradecenoate (n-C14:1) [periplasm]
   Genes: ACZ5DL_RS07300 [WP_012702019_1]

29. Uridine transport via diffusion (extracellular to periplasm)
   Uridine [extracellular space] <-> Uridine [periplasm]

30. Novobiocin transport via diffusion (extracellular to periplasm)
   Novobiocin [extracellular space] <-> Novobiocin [periplasm]
   Genes: none (spontaneous)

31. Novobiocin transport via TolC system
   H+ [periplasm] + Novobiocin [periplasm] -> H+ [cytosol] + Novobiocin [extracellular space]
   Genes: (WP_012698877.1 and ACZ5DL_RS22670 [WP_012698878_1] and WP_012700256.1) or (WP_012698877.1 and WP_012700256.1 and ACZ5DL_RS24035 [WP_012703586_1])

32. Rifampin transport via diffusion (extracellular to periplasm)
   Rifampin [extracellular space] <-> Rifampin [periplasm]
   Genes: none (spontaneous)

33. Rifampin transport via TolC system
   H+ [periplasm] + Rifampin [periplasm] -> H+ [cytosol] + Rifampin [extracellular space]
   Genes: (WP_012698877.1 and ACZ5DL_RS22670 [WP_012698878_1] and WP_012700256.1) or (WP_012698877.1 and WP_012700256.1 and ACZ5DL_RS24035 [WP_012703586_1])

Subsystem: Transport, Outer Membrane